Protein glycosylation in Candidozyma pseudohaemuli

Class: Protein modification. Proteins placed by automatic annotation (unreviewed entries).

Member: chitobiosyldiphosphodolichol beta-mannosyltransferase (EC 2.4.1.142). Genes: C7M61_000676 (A0A2P7YYF7)
  an N,N'-diacetylchitobiosyl-diphospho-di-trans,poly-cis-dolichol + GDP-alpha-D-mannose = a beta-D-Man-(1->4)-beta-D-GlcNAc-(1->4)-alpha-D-GlcNAc-diphospho-di-trans,poly-cis-dolichol + GDP + H(+) [RHEA:13865]
Member: dolichyl-phosphate-mannose--protein mannosyltransferase (EC 2.4.1.109). Genes: C7M61_002510 (A0A2P7YRI3)
  a di-trans,poly-cis-dolichyl beta-D-mannosyl phosphate + L-seryl-[protein] = 3-O-(alpha-D-mannosyl)-L-seryl-[protein] + a di-trans,poly-cis-dolichyl phosphate + H(+) [RHEA:17377]
  a di-trans,poly-cis-dolichyl beta-D-mannosyl phosphate + L-threonyl-[protein] = 3-O-(alpha-D-mannosyl)-L-threonyl-[protein] + a di-trans,poly-cis-dolichyl phosphate + H(+) [RHEA:53396]
Member: dolichyl-phosphate beta-D-mannosyltransferase (EC 2.4.1.83). Genes: C7M61_003011 (A0A2P7YP81)
  a di-trans,poly-cis-dolichyl phosphate + GDP-alpha-D-mannose = a di-trans,poly-cis-dolichyl beta-D-mannosyl phosphate + GDP [RHEA:21184]
Member: RNA-directed RNA polymerase (EC 2.7.7.48); DNA-directed RNA polymerase (EC 2.7.7.6). Genes: C7M61_002751 (A0A2P7YQF5)
  RNA(n) + a ribonucleoside 5'-triphosphate = RNA(n+1) + diphosphate [RHEA:21248]
Member: dolichyl-diphosphooligosaccharide--protein glycotransferase (EC 2.4.99.18). Genes: C7M61_001646 (A0A2P7YV52)
  a di-trans,poly-cis-dolichyl diphosphooligosaccharide + L-asparaginyl-[protein] = N(4)-(oligosaccharide-(1->4)-N-acetyl-beta-D-glucosaminyl-(1->4)-N-acetyl-beta-D-glucosaminyl)-L-asparaginyl-[protein] + a di-trans,poly-cis-dolichyl diphosphate + H(+) [RHEA:22980]
Member: GDP-Man:Man2GlcNAc2-PP-dolichol alpha-1,6-mannosyltransferase (EC 2.4.1.257); GDP-Man:Man1GlcNAc2-PP-dolichol alpha-1,3-mannosyltransferase (EC 2.4.1.132). Genes: C7M61_004569 (A0A2P7YHV5)
  an alpha-D-Man-(1->3)-beta-D-Man-(1->4)-beta-D-GlcNAc-(1->4)-alpha-D-GlcNAc-diphospho-di-trans,poly-cis-dolichol + GDP-alpha-D-mannose = an alpha-D-Man-(1->3)-[alpha-D-Man-(1->6)]-beta-D-Man-(1->4)-beta-D-GlcNAc-(1->4)-alpha-D-GlcNAc-diphospho-di-trans,poly-cis-dolichol + GDP + H(+) [RHEA:29519]
  a beta-D-Man-(1->4)-beta-D-GlcNAc-(1->4)-alpha-D-GlcNAc-diphospho-di-trans,poly-cis-dolichol + GDP-alpha-D-mannose = an alpha-D-Man-(1->3)-beta-D-Man-(1->4)-beta-D-GlcNAc-(1->4)-alpha-D-GlcNAc-diphospho-di-trans,poly-cis-dolichol + GDP + H(+) [RHEA:29515]
Member: GDP-Man:Man3GlcNAc2-PP-dolichol alpha-1,2-mannosyltransferase (EC 2.4.1.131). Genes: C7M61_000987 (A0A2P7YZB2)
  an alpha-D-Man-(1->3)-[alpha-D-Man-(1->6)]-beta-D-Man-(1->4)-beta-D-GlcNAc-(1->4)-alpha-D-GlcNAc-diphospho-di-trans,poly-cis-dolichol + 2 GDP-alpha-D-mannose = an alpha-D-Man-(1->2)-alpha-D-Man-(1->2)-alpha-D-Man-(1->3)-[alpha-D-Man-(1->6)]-beta-D-Man-(1->4)-beta-D-GlcNAc-(1->4)-alpha-D-GlcNAc-diphospho-di-trans,poly-cis-dolichol + 2 GDP + 2 H(+) [RHEA:29523]
Member: dolichyl-P-Man:Man5GlcNAc2-PP-dolichol alpha-1,3-mannosyltransferase (EC 2.4.1.258). Genes: C7M61_001421 (A0A2P7YUI5)
  an alpha-D-Man-(1->2)-alpha-D-Man-(1->2)-alpha-D-Man-(1->3)-[alpha-D-Man-(1->6)]-beta-D-Man-(1->4)-beta-D-GlcNAc-(1->4)-alpha-D-GlcNAc-diphospho-di-trans,poly-cis-dolichol + a di-trans,poly-cis-dolichyl beta-D-mannosyl phosphate = an alpha-D-Man-(1->2)-alpha-D-Man-(1->2)-alpha-D-Man-(1->3)-[alpha-D-Man-(1->3)-alpha-D-Man-(1->6)]-beta-D-Man-(1->4)-beta-D-GlcNAc-(1->4)-alpha-D-GlcNAc-diphospho-di-trans,poly-cis-dolichol + a di-trans,poly-cis-dolichyl phosphate + H(+) [RHEA:29527]
Member: dolichyl-P-Man:Man7GlcNAc2-PP-dolichol alpha-1,6-mannosyltransferase (EC 2.4.1.260). Genes: C7M61_002389 (A0A2P7YSY6)
  an alpha-D-Man-(1->2)-alpha-D-Man-(1->2)-alpha-D-Man-(1->3)-[alpha-D-Man-(1->2)-alpha-D-Man-(1->3)-alpha-D-Man-(1->6)]-beta-D-Man-(1->4)-beta-D-GlcNAc-(1->4)-alpha-D-GlcNAc-diphospho-di-trans,poly-cis-dolichol + a di-trans,poly-cis-dolichyl beta-D-mannosyl phosphate = an alpha-D-Man-(1->2)-alpha-D-Man-(1->2)-alpha-D-Man-(1->3)-[alpha-D-Man-(1->2)-alpha-D-Man-(1->3)-[alpha-D-Man-(1->6)]-alpha-D-Man-(1->6)]-beta-D-Man-(1->4)-beta-D-GlcNAc-(1->4)-alpha-D-GlcNAc-diphospho-di-trans,poly-cis-dolichol + a di-trans,poly-cis-dolichyl phosphate + H(+) [RHEA:29535]
Member: dolichyl-P-Glc:Glc2Man9GlcNAc2-PP-dolichol alpha-1,2-glucosyltransferase (EC 2.4.1.256). Genes: C7M61_001445 (A0A2P7YUK8)
  an alpha-D-Glc-(1->3)-alpha-D-Glc-(1->3)-alpha-D-Man-(1->2)-alpha-D-Man-(1->2)-alpha-D-Man-(1->3)-[alpha-D-Man-(1->2)-alpha-D-Man-(1->3)-[alpha-D-Man-(1->2)-alpha-D-Man-(1->6)]-alpha-D-Man-(1->6)]-beta-D-Man-(1->4)-beta-D-GlcNAc-(1->4)-alpha-D-GlcNAc-diphospho-di-trans,poly-cis-dolichol + a di-trans,poly-cis-dolichyl beta-D-glucosyl phosphate = a alpha-D-Glc-(1->2)-alpha-D-Glc-(1->3)-alpha-D-Glc-(1->3)-alpha-D-Man-(1->2)-alpha-D-Man-(1->2)-alpha-D-Man-(1->3)-[alpha-D-Man-(1->2)-alpha-D-Man-(1->3)-[alpha-D-Man-(1->2)-alpha-D-Man-(1->6)]-alpha-D-Man-(1->6)]-beta-D-Man-(1->4)-beta-D-GlcNAc-(1->4)-alpha-D-GlcNAc-diphospho-di-trans,poly-cis-dolichol + a di-trans,poly-cis-dolichyl phosphate + H(+) [RHEA:29543]
Member: dolichyl-P-Glc:Glc1Man9GlcNAc2-PP-dolichol alpha-1,3-glucosyltransferase (EC 2.4.1.265). Genes: C7M61_002229 (A0A2P7YSI3)
  an alpha-D-Glc-(1->3)-alpha-D-Man-(1->2)-alpha-D-Man-(1->2)-alpha-D-Man-(1->3)-[alpha-D-Man-(1->2)-alpha-D-Man-(1->3)-[alpha-D-Man-(1->2)-alpha-D-Man-(1->6)]-alpha-D-Man-(1->6)]-beta-D-Man-(1->4)-beta-D-GlcNAc-(1->4)-alpha-D-GlcNAc-diphospho-di-trans,poly-cis-dolichol + a di-trans,poly-cis-dolichyl beta-D-glucosyl phosphate = an alpha-D-Glc-(1->3)-alpha-D-Glc-(1->3)-alpha-D-Man-(1->2)-alpha-D-Man-(1->2)-alpha-D-Man-(1->3)-[alpha-D-Man-(1->2)-alpha-D-Man-(1->3)-[alpha-D-Man-(1->2)-alpha-D-Man-(1->6)]-alpha-D-Man-(1->6)]-beta-D-Man-(1->4)-beta-D-GlcNAc-(1->4)-alpha-D-GlcNAc-diphospho-di-trans,poly-cis-dolichol + a di-trans,poly-cis-dolichyl phosphate + H(+) [RHEA:31307]
Member: ditrans,polycis-polyprenyl diphosphate synthase [(2E,6E)-farnesyl diphosphate specific] (EC 2.5.1.87). Genes: C7M61_003980 (A0A2P7YKK7)
  n isopentenyl diphosphate + (2E,6E)-farnesyl diphosphate = a di-trans,poly-cis-polyprenyl diphosphate + n diphosphate [RHEA:53008]
Member: dolichyl-phosphate-mannose--protein mannosyltransferase (EC 2.4.1.109). Genes: C7M61_004696 (A0A2P7YGZ5), C7M61_002520 (A0A2P7YRJ6), C7M61_002442 (A0A2P7YT61), C7M61_000670 (A0A2P7YYF6)
  a di-trans,poly-cis-dolichyl beta-D-mannosyl phosphate + L-threonyl-[protein] = 3-O-(alpha-D-mannosyl)-L-threonyl-[protein] + a di-trans,poly-cis-dolichyl phosphate + H(+) [RHEA:53396]
  a di-trans,poly-cis-dolichyl beta-D-mannosyl phosphate + L-seryl-[protein] = 3-O-(alpha-D-mannosyl)-L-seryl-[protein] + a di-trans,poly-cis-dolichyl phosphate + H(+) [RHEA:17377]
Member: polyprenal reductase (EC 1.3.1.94). Genes: C7M61_003868 (A0A2P7YKA3)
  a di-trans,poly-cis-dolichal + NADP(+) = a di-trans,poly-cis-polyprenal + NADPH + H(+) [RHEA:80727]
Other members. Genes: C7M61_004715 (A0A2P7YH31), C7M61_003847 (A0A2P7YK81), C7M61_002755 (A0A2P7YQI0), C7M61_002188 (A0A2P7YSD1), C7M61_001900 (A0A2P7YTK1), C7M61_001414 (A0A2P7YUG0), C7M61_000154 (A0A2P7YX24), C7M61_001111 (A0A2P7YZQ4)
